Organism: Dulcicalothrix desertica PCC 7102. Proteins placed by automatic annotation (unreviewed entries).

Sub-pathway: (R)-lactate from methylglyoxal
Step 2 of 2: hydroxyacylglutathione hydrolase (EC 3.1.2.6). Genes: gloB (DSM106972_007900, A0A3S1ATG0)
  an S-(2-hydroxyacyl)glutathione + H2O = a 2-hydroxy carboxylate + glutathione + H(+) [RHEA:21864]

Pathway: methylglyoxal degradation (secondary metabolite metabolism) in Dulcicalothrix desertica PCC 7102.
